A KEGG organism pathway
Organism: Natrinema zhouii (Prokaryotes > Archaea > Methanobacteriota > Natrinema)
Genes are placed on KEGG's reference pathway by orthology. The organism may not use every step.

## Reactions
* alpha-Aminopropiononitrile => Alanine. alpha-Aminopropiononitrile + 2 H2O <=> Alanine + Ammonia (R03542, EC 3.5.5.1). Catalysed by nitrilase: HYG81_23755.
* gamma-Amino-gamma-cyanobutanoate => Glutamate. gamma-Amino-gamma-cyanobutanoate + 2 H2O <=> Glutamate + Ammonia (R01887, EC 3.5.5.1). Catalysed by nitrilase: HYG81_23755.
* L-Asparagine => L-Aspartate. L-Asparagine + H2O <=> L-Aspartate + Ammonia (R00485, EC 3.5.1.1). Catalysed by L-asparaginase: HYG81_21715.
* 3-Cyano-L-alanine => gamma-Glutamyl-beta-cyanoalanine. 3-Cyano-L-alanine + L-Glutamate <=> gamma-Glutamyl-beta-cyanoalanine + H2O (R03970, EC 2.3.2.2). Catalysed by gamma-glutamyltranspeptidase / glutathione hydrolase: ggt (HYG81_04110).
* 3-Aminopropiononitrile => gamma-Glutamyl-beta-aminopropiononitrile. 3-Aminopropiononitrile + L-Glutamate <=> gamma-Glutamyl-beta-aminopropiononitrile + H2O (R03971, EC 2.3.2.2). Catalysed by gamma-glutamyltranspeptidase / glutathione hydrolase: ggt.
* Dhurrin => (S)-4-Hydroxymandelonitrile. Dhurrin + H2O <=> (S)-4-Hydroxymandelonitrile + beta-D-Glucose (R10035, EC 3.2.1.21). Catalysed by beta-glucosidase: HYG81_01620, HYG81_03075.
* Glycine <=> L-Serine. 5,10-Methylenetetrahydrofolate + Glycine + H2O <=> Tetrahydrofolate + L-Serine (R00945, EC 2.1.2.1). Catalysed by glycine hydroxymethyltransferase: HYG81_10470, HYG81_14300.
* Prunasin => Mandelonitrile. Prunasin + H2O <=> Mandelonitrile + D-Glucose (R02558, EC 3.2.1.21). Catalysed by beta-glucosidase: HYG81_01620, HYG81_03075.
* Amygdalin => Prunasin. Prunasin + D-Glucose <=> Amygdalin + H2O (R02985, EC 3.2.1.21). Catalysed by beta-glucosidase: HYG81_01620, HYG81_03075.
* Lotaustralin => (2R)-2-Hydroxy-2-methylbutanenitrile. Lotaustralin + H2O <=> (2R)-2-Hydroxy-2-methylbutanenitrile + beta-D-Glucose (R10039, EC 3.2.1.21). Catalysed by beta-glucosidase: HYG81_01620, HYG81_03075.
* Linamarin => Acetone cyanohydrin. Linamarin + H2O <=> Acetone cyanohydrin + beta-D-Glucose (R10040, EC 3.2.1.21). Catalysed by beta-glucosidase: HYG81_01620, HYG81_03075.

This pathway is Cyanoamino acid metabolism - Natrinema zhouii.
KEGG pathway nay00460
Class: Metabolism > Metabolism of other amino acids
